Organism: Zea mays CML228
Source: MaizeGDB_E2P2_CML228 E2P2 pathway table (computationally predicted pathway/genome database)

Reaction steps:
1. L-glutamate + H2O + NAD+ => 2-oxoglutarate + ammonium + NADH + H+ (EC 1.4.1.2)
   enzyme: glutamate dehydrogenase, encoded by Zm00022ab060980

Genes (1): Zm00022ab060980

This is the pathway L-glutamate degradation I

Identifier: GLUTAMATE-DEG1-PWY
Synonyms: GDH shunt
Pathway class: L-glutamate Degradation
Evidence in the reference record: computational

Summary (from the reference record of this pathway):
Plants have evolved to capture available carbon and nitrogen and to maintain the balance of the two to meet different needs of cells for carbon and nitrogen compounds. The ammonia assimilation cycle, involving glutamine synthetase and glutamate synthase, and the glutamate dehydrogenase shunt (GDH shunt) play important roles in the maintenance of carbon and nitrogen balance. The former stores extra nitrogen in the form of glutamate, the latter returns carbons in the amino acid back to carbon metabolism. Under severe carbon shortage conditions, glutamate is converted to 2-oxoglutarate via the GDH shunt. 2-oxoglutarate then enters the TCA cycle and carbon metabolism. Plants lacking the capability of operating the GDH shunt, such as the glutamate dehydrogenase null mutants, have inhibited growth, especially under stress when carbon metabolism is in intense demand[PMID 8643469]. The GDH shunt is also thought to provide a means in maintaining the internal glutamate concentration which was shown remarkably constant in Arabidopsis leaves. The only enzyme involved in the GDH shunt, glutamate dehydrogenase, is NADH-dependent and is located in the mitochondria.
